IMP biosynthesis via salvage pathway in Paenibacillus popilliae ATCC 14706

Class: Purine metabolism. Proteins placed by automatic annotation (unreviewed entries).

Sub-pathway: IMP from hypoxanthine
Step 1 of 1: hypoxanthine phosphoribosyltransferase (EC 2.4.2.8). Genes: PPOP_1829 (M9LA66)
  GMP + diphosphate = guanine + 5-phospho-alpha-D-ribose 1-diphosphate [RHEA:25424]
  IMP + diphosphate = hypoxanthine + 5-phospho-alpha-D-ribose 1-diphosphate [RHEA:17973]
